Pantothenate and CoA biosynthesis - Antarcticibacterium arcticum
KEGG pathway anp00770
Organism: Antarcticibacterium arcticum (Prokaryotes > Bacteria > Bacteroidota > Antarcticibacterium)
Projected from a reference pathway through KEGG orthologs, so not all of it need apply to this organism.
Class: Metabolism > Metabolism of cofactors and vitamins

Coenzyme A biosynthesis, pantothenate => CoA (module M00120, complete in this genome)
1. Pantothenate => D-4'-Phosphopantothenate. ATP + Pantothenate <=> ADP + D-4'-Phosphopantothenate (R03018, EC 2.7.1.33). Catalysed by type III pantothenate kinase: FK178_10960.
2. D-4'-Phosphopantothenate => (R)-4'-Phosphopantothenoyl-L-cysteine. CTP + D-4'-Phosphopantothenate + L-Cysteine <=> CMP + Diphosphate + (R)-4'-Phosphopantothenoyl-L-cysteine (R04231, EC 6.3.2.5). Catalysed by phosphopantothenoylcysteine decarboxylase / phosphopantothenate---cysteine ligase: coaBC (FK178_01025).
3. (R)-4'-Phosphopantothenoyl-L-cysteine => Pantetheine 4'-phosphate. (R)-4'-Phosphopantothenoyl-L-cysteine <=> Pantetheine 4'-phosphate + CO2 (R03269, EC 4.1.1.36). Catalysed by phosphopantothenoylcysteine decarboxylase / phosphopantothenate---cysteine ligase: coaBC.
4. Pantetheine 4'-phosphate <=> Dephospho-CoA. ATP + Pantetheine 4'-phosphate <=> Diphosphate + Dephospho-CoA (R03035, EC 2.7.7.3). Catalysed by pantetheine-phosphate adenylyltransferase: coaD (FK178_00500).
5. Dephospho-CoA => CoA. ATP + Dephospho-CoA <=> ADP + CoA (R00130, EC 2.7.1.24). Catalysed by dephospho-CoA kinase: FK178_01055.

Pantothenate biosynthesis, valine/L-aspartate => pantothenate (module M00119, partly present)
1. L-Valine <=> 3-Methyl-2-oxobutanoic acid. L-Valine + 2-Oxoglutarate <=> 3-Methyl-2-oxobutanoic acid + L-Glutamate (R01214, EC 2.6.1.42). Catalysed by branched-chain amino acid aminotransferase: FK178_08840, FK178_05075.
2. 3-Methyl-2-oxobutanoic acid => 2-Dehydropantoate. 5,10-Methylenetetrahydrofolate + 3-Methyl-2-oxobutanoic acid + H2O <=> Tetrahydrofolate + 2-Dehydropantoate (R01226, EC 2.1.2.11). Catalysed by 3-methyl-2-oxobutanoate hydroxymethyltransferase: panB (FK178_01495).
3. 2-Dehydropantoate <=> (R)-Pantoate. Reaction R02472. No gene is listed for this step.
4. New starting compound: L-Aspartate => beta-Alanine. L-Aspartate <=> beta-Alanine + CO2 (R00489, EC 4.1.1.11). Catalysed by aspartate 1-decarboxylase: FK178_11530.
5. (R)-Pantoate + beta-Alanine => Pantothenate. ATP + (R)-Pantoate + beta-Alanine <=> AMP + Diphosphate + Pantothenate (R02473, EC 6.3.2.1). Catalysed by pantoate--beta-alanine ligase: FK178_11525.

Further reactions
  3-Aminopropanal => beta-Alanine. 3-Aminopropanal + NAD+ + H2O <=> beta-Alanine + NADH + H+ (R00904, EC 1.2.1.3). Catalysed by aldehyde dehydrogenase (NAD+): FK178_02560.
  CoA + Apo-[acyl-carrier protein] => Acyl-carrier protein + Adenosine 3',5'-bisphosphate. CoA + Apo-[acyl-carrier protein] <=> Adenosine 3',5'-bisphosphate + Acyl-carrier protein (R01625, EC 2.7.8.-). Catalysed by 4'-phosphopantetheinyl transferase: FK178_11320.
  Acyl-carrier protein => Pantetheine 4'-phosphate + Apo-[acyl-carrier protein]. Acyl-carrier protein + H2O <=> Pantetheine 4'-phosphate + Apo-[acyl-carrier protein] (R01623, EC 3.1.4.14). Catalysed by acyl carrier protein phosphodiesterase: FK178_01620.
  Pyruvate => (S)-2-Acetolactate. (S)-2-Acetolactate + CO2 <=> 2 Pyruvate (R00226, EC 2.2.1.6). Catalysed by acetolactate synthase I/II/III large subunit: ilvB (FK178_01440); acetolactate synthase I/III small subunit: ilvN (FK178_01445).
  (S)-2-Acetolactate => (R)-2,3-Dihydroxy-3-methylbutanoate. (R)-2,3-Dihydroxy-3-methylbutanoate + NADP+ <=> (S)-2-Acetolactate + NADPH + H+ (R04439, EC 1.1.1.86). Catalysed by ketol-acid reductoisomerase: ilvC (FK178_01450).
  (R)-2,3-Dihydroxy-3-methylbutanoate => 3-Methyl-2-oxobutanoic acid. (R)-2,3-Dihydroxy-3-methylbutanoate <=> 3-Methyl-2-oxobutanoic acid + H2O (R04441, EC 4.2.1.9). Catalysed by dihydroxy-acid dehydratase: ilvD (FK178_01435).
  Pantetheine => Pantetheine 4'-phosphate. ATP + Pantetheine <=> ADP + Pantetheine 4'-phosphate (R02971, EC 2.7.1.33). Catalysed by type III pantothenate kinase: FK178_10960.
  N-((R)-Pantothenoyl)-L-cysteine => (R)-4'-Phosphopantothenoyl-L-cysteine. ATP + N-((R)-Pantothenoyl)-L-cysteine <=> ADP + (R)-4'-Phosphopantothenoyl-L-cysteine (R04391, EC 2.7.1.33). Catalysed by type III pantothenate kinase: FK178_10960.

Modules complete in this genome
  Valine/isoleucine biosynthesis, pyruvate => valine / 2-oxobutanoate => isoleucine (M00019)
  Coenzyme A biosynthesis, pantothenate => CoA (M00120)
